4 hydroxyphenylacetate catabolism in Bifidobacterium saguini DSM 23967
Subsystem of EMBL GEMs Bifidobacterium saguini DSM 23967, a genome-scale metabolic model of Bifidobacterium saguini DSM 23967. It holds 4 reactions and 1 gene.
The model file names no subsystems; reactions are grouped by the subsystem or pathway that their identifiers have in BiGG, VMH, KEGG or MetaCyc, so a group may be only a fragment of its pathway.

1. 4 hydroxyphenylacetate 3 monooxygenase FADH2, EC 1.14.14.9
   FADH2 + O2 + 4-Hydroxyphenylacetate → FAD + H2O + 3-4-Dihydroxyphenylacetate  (cytosol)

2. 3 4 dihydroxyphenylacetate 2 3 dioxygenase, EC 1.13.11.15
   O2 + 3-4-Dihydroxyphenylacetate → H+ + 2-Hydroxy-5-carboxymethylmuconate-Semialdehyde  (cytosol)

3. 5 carboxymethyl 2 hydroxymuconate delta isomerase, EC 5.3.3.10
   5-Carboxymethyl-2-hydroxymuconate → 5-Carboxy-2-oxohept-3-enedioate  (cytosol)

4. 5 carboxy 2 oxohept 3 enedioate decarboxylation
   H+ + 5-Carboxy-2-oxohept-3-enedioate → CO2 + 2-Hydroxyhepta-2-4-dienedioate  (cytosol)
   Genes: WP_033889922.1